One subsystem of AGORA2 Oceanobacillus massiliensis str N diop, a genome-scale metabolic model of Oceanobacillus massiliensis str N diop, version 2.01: 140 reactions and 125 genes.
Reactions are grouped by the subsystem they have in other AGORA2 strains.

1. 1,2 diacylglycerol transport (extracellular to cytoplasm, n-C18:0)
   1,2-Diacyl-sn-glycerol (dioctadecanoyl, n-C18:0) [extracellular] -> 1,2-Diacyl-sn-glycerol (dioctadecanoyl, n-C18:0) [cytoplasm]

2. N-Acetyl-D-glucosamine transport via PEP:Pyr PTS, EC 2.7.1.69
   N-acetyl-D-glucosamine [extracellular] + Phosphoenolpyruvate [cytoplasm] -> N-acetyl-D-glucosamine 6-phosphate(2-) [cytoplasm] + Pyruvate [cytoplasm]
   Genes: OMHG_RS00975 and OMHG_RS03145 and unknown gene and OMHG_RS03145

3. acetate transporter
   Acetate [extracellular] <-> Acetate [cytoplasm]

4. Adenosine Transport Cnt3
   Adenosine [extracellular] + H+ [extracellular] <-> Adenosine [cytoplasm] + H+ [cytoplasm]
   Genes: OMHG_RS08870

5. Adenosylcobalamin transport via ABC system
   Adenosylcobalamin [extracellular] + ATP [cytoplasm] + H2O [cytoplasm] -> Adenosylcobalamin [cytoplasm] + ADP [cytoplasm] + H+ [cytoplasm] + phosphate [cytoplasm]
   Genes: unknown genes and OMHG_RS13010

6. L-alanyl-L-aspartate transport via ABC system
   L-alanyl-L-aspartate [extracellular] + ATP [cytoplasm] + H2O [cytoplasm] -> ADP [cytoplasm] + L-alanyl-L-aspartate [cytoplasm] + H+ [cytoplasm] + phosphate [cytoplasm]
   Genes: OMHG_RS01850 or OMHG_RS03385 or OMHG_RS01920 or OMHG_RS03875 or OMHG_RS03415 or OMHG_RS14120 or OMHG_RS01910 or OMHG_RS03885 or OMHG_RS01855 or OMHG_RS03410 or OMHG_RS03880 or OMHG_RS01925 or OMHG_RS03405 or OMHG_RS01905 or OMHG_RS03895 or OMHG_RS04230

7. L-alanyl-L-glutamine transport via ABC system
   L-alanyl-L-glutamine [extracellular] + ATP [cytoplasm] + H2O [cytoplasm] -> ADP [cytoplasm] + L-alanyl-L-glutamine [cytoplasm] + H+ [cytoplasm] + phosphate [cytoplasm]
   Genes: OMHG_RS03875 or OMHG_RS01920 or OMHG_RS03385 or OMHG_RS01850 or OMHG_RS14120 or OMHG_RS03415 or OMHG_RS01910 or OMHG_RS03885 or OMHG_RS03410 or OMHG_RS01855 or OMHG_RS01925 or OMHG_RS03880 or OMHG_RS03405 or OMHG_RS04230 or OMHG_RS03895 or OMHG_RS01905

8. L-alanyl-L-glutamate transport via ABC system
   L-alanyl-L-glutamate [extracellular] + ATP [cytoplasm] + H2O [cytoplasm] -> ADP [cytoplasm] + L-alanyl-L-glutamate [cytoplasm] + H+ [cytoplasm] + phosphate [cytoplasm]
   Genes: OMHG_RS03875 or OMHG_RS01920 or OMHG_RS01850 or OMHG_RS03385 or OMHG_RS03885 or OMHG_RS14120 or OMHG_RS01910 or OMHG_RS03415 or OMHG_RS03410 or OMHG_RS01855 or OMHG_RS01925 or OMHG_RS03880 or OMHG_RS03405 or OMHG_RS04230 or OMHG_RS03895 or OMHG_RS01905

9. L-alanylglycine transport via ABC system
   L-alanylglycine [extracellular] + ATP [cytoplasm] + H2O [cytoplasm] -> ADP [cytoplasm] + L-alanylglycine [cytoplasm] + H+ [cytoplasm] + phosphate [cytoplasm]
   Genes: OMHG_RS03875 or OMHG_RS03385 or OMHG_RS01850 or OMHG_RS01920 or OMHG_RS03885 or OMHG_RS01910 or OMHG_RS14120 or OMHG_RS03415 or OMHG_RS01925 or OMHG_RS03880 or OMHG_RS03410 or OMHG_RS01855 or OMHG_RS03405 or OMHG_RS04230 or OMHG_RS03895 or OMHG_RS01905

10. L-alanyl-L-histidine transport via ABC system
   L-alanyl-L-histidine [extracellular] + ATP [cytoplasm] + H2O [cytoplasm] -> ADP [cytoplasm] + L-alanyl-L-histidine [cytoplasm] + H+ [cytoplasm] + phosphate [cytoplasm]
   Genes: OMHG_RS03875 or OMHG_RS03385 or OMHG_RS01850 or OMHG_RS01920 or OMHG_RS03885 or OMHG_RS01910 or OMHG_RS14120 or OMHG_RS03415 or OMHG_RS03880 or OMHG_RS01925 or OMHG_RS01855 or OMHG_RS03410 or OMHG_RS03405 or OMHG_RS01905 or OMHG_RS04230 or OMHG_RS03895

11. L-alanyl-L-leucine transport via ABC system
   L-alanyl-L-leucine [extracellular] + ATP [cytoplasm] + H2O [cytoplasm] -> ADP [cytoplasm] + L-alanyl-L-leucine [cytoplasm] + H+ [cytoplasm] + phosphate [cytoplasm]
   Genes: OMHG_RS03875 or OMHG_RS03385 or OMHG_RS01850 or OMHG_RS01920 or OMHG_RS03885 or OMHG_RS14120 or OMHG_RS01910 or OMHG_RS03415 or OMHG_RS03880 or OMHG_RS01925 or OMHG_RS01855 or OMHG_RS03410 or OMHG_RS03405 or OMHG_RS04230 or OMHG_RS03895 or OMHG_RS01905

12. L-alanyl-L-threonine transport via ABC system
   L-alanyl-L-threonine [extracellular] + ATP [cytoplasm] + H2O [cytoplasm] -> ADP [cytoplasm] + L-alanyl-L-threonine [cytoplasm] + H+ [cytoplasm] + phosphate [cytoplasm]
   Genes: OMHG_RS03875 or OMHG_RS03385 or OMHG_RS01850 or OMHG_RS01920 or OMHG_RS03885 or OMHG_RS03415 or OMHG_RS14120 or OMHG_RS01910 or OMHG_RS01855 or OMHG_RS03410 or OMHG_RS03880 or OMHG_RS01925 or OMHG_RS03405 or OMHG_RS04230 or OMHG_RS03895 or OMHG_RS01905

13. arbutin transport via PEP:Pyr PTS
   Arbutin [extracellular] + Phosphoenolpyruvate [cytoplasm] -> Arbutin 6-phosphate [cytoplasm] + Pyruvate [cytoplasm]
   Genes: unknown genes and OMHG_RS00975 and unknown gene

14. L-arabinose transport via ABC system, EC 3.6.3.17
   L-arabinose [extracellular] + ATP [cytoplasm] + H2O [cytoplasm] -> ADP [cytoplasm] + L-arabinose [cytoplasm] + H+ [cytoplasm] + phosphate [cytoplasm]
   Genes: (OMHG_RS01660 and OMHG_RS01665 and OMHG_RS01655) or OMHG_RS08700

15. arsenobetaine transport in via ABC system
   Arsenobetaine [extracellular] + ATP [cytoplasm] + H2O [cytoplasm] -> ADP [cytoplasm] + Arsenobetaine [cytoplasm] + H+ [cytoplasm] + phosphate [cytoplasm]
   Genes: (OMHG_RS09600 or OMHG_RS05065) and (OMHG_RS05070 or OMHG_RS09605) and (OMHG_RS05075 or OMHG_RS09610)

16. arsenobetaine transport in via proton symport
   Arsenobetaine [extracellular] + H+ [extracellular] <-> Arsenobetaine [cytoplasm] + H+ [cytoplasm]
   Genes: OMHG_RS16280 or OMHG_RS00755 or OMHG_RS09220 or OMHG_RS16290

17. L-asparagine reversible transport via proton symport
   L-asparagine [extracellular] + H+ [extracellular] <-> L-asparagine [cytoplasm] + H+ [cytoplasm]

18. arsenite transport via diffusion
   arsenite [extracellular] <-> arsenite [cytoplasm]
   Genes: OMHG_RS17170 or OMHG_RS07430 or OMHG_RS04300 or OMHG_RS11560

19. Arsenate transport via permease
   arsenate [extracellular] <-> arsenate [cytoplasm]
   Genes: OMHG_RS04300 or OMHG_RS07430 or OMHG_RS17170 or OMHG_RS11560

20. L-aspartate transport via ABC system, EC 3.6.3.21
   L-aspartate [extracellular] + ATP [cytoplasm] + H2O [cytoplasm] -> ADP [cytoplasm] + L-aspartate [cytoplasm] + H+ [cytoplasm] + phosphate [cytoplasm]
   Genes: OMHG_RS13880 and OMHG_RS13890 and OMHG_RS13885 and unknown gene

21. Transport of (R)-3-hydroxybutanoate [extraorganism-cytosol](passive)
   (R)-3-hydroxybutyrate [extracellular] <-> (R)-3-hydroxybutyrate [cytoplasm]
   Genes: OMHG_RS13180

22. Biotin transport via ABC system
   ATP [cytoplasm] + Biotin [extracellular] + H2O [cytoplasm] -> ADP [cytoplasm] + Biotin [cytoplasm] + H+ [cytoplasm] + phosphate [cytoplasm]
   Genes: OMHG_RS00490

23. butanesulfonate transport via ABC system
   ATP [cytoplasm] + butanesulfonate [extracellular] + H2O [cytoplasm] -> ADP [cytoplasm] + butanesulfonate [cytoplasm] + H+ [cytoplasm] + phosphate [cytoplasm]
   Genes: OMHG_RS09830 and OMHG_RS09840 and OMHG_RS09835

24. Benzamide transport via proton symport
   Benzamide [extracellular] + H+ [extracellular] <-> Benzamide [cytoplasm] + H+ [cytoplasm]

25. beta-glucuronidase reaction product export Benzoate
   benzoate [cytoplasm] -> benzoate [extracellular]

26. Calcium transport via proton antiport, irreversible
   calcium(2+) [extracellular] + H+ [cytoplasm] -> calcium(2+) [cytoplasm] + H+ [extracellular]

27. Cob(1)alamin transport via ABC system, EC 3.6.3.33
   ATP [cytoplasm] + Cob(I)alamin [extracellular] + H2O [cytoplasm] -> ADP [cytoplasm] + Cob(I)alamin [cytoplasm] + H+ [cytoplasm] + phosphate [cytoplasm]
   Genes: OMHG_RS13010 and unknown genes

28. Cob(II)alamin transport via ABC system
   ATP [cytoplasm] + Cob(II)alamin [extracellular] + H2O [cytoplasm] -> ADP [cytoplasm] + Cob(II)alamin [cytoplasm] + H+ [cytoplasm] + phosphate [cytoplasm]
   Genes: OMHG_RS13010 and unknown genes

29. cadmium transport out via ABC system, EC 3.6.3.3, 3.6.3.46
   ATP [cytoplasm] + Cadmium [cytoplasm] + H2O [cytoplasm] -> ADP [cytoplasm] + Cadmium [extracellular] + H+ [cytoplasm] + phosphate [cytoplasm]
   Genes: OMHG_RS09765 or OMHG_RS08645 or OMHG_RS00900 or OMHG_RS13730 or OMHG_RS09735

30. cadmium transport out via antiport, reversible
   Cadmium [cytoplasm] + H+ [extracellular] + potassium [extracellular] <-> Cadmium [extracellular] + H+ [cytoplasm] + potassium [cytoplasm]
   Genes: OMHG_RS07120

31. potassium transport via uniport reversible (facilitated diffusion)
   potassium [extracellular] <-> potassium [cytoplasm]

32. potassium proton antiporter irreversible
   H+ [extracellular] + potassium [cytoplasm] -> H+ [cytoplasm] + potassium [extracellular]
   Genes: OMHG_RS09925 or OMHG_RS07180 or OMHG_RS07075 or OMHG_RS09920

33. Zinc transport out via antiport
   H+ [extracellular] + potassium [extracellular] + Zinc [cytoplasm] <-> H+ [cytoplasm] + potassium [cytoplasm] + Zinc [extracellular]
   Genes: OMHG_RS07120

34. zinc transport via ABC system, EC 3.6.3.5
   ATP [cytoplasm] + H2O [cytoplasm] + Zinc [extracellular] -> ADP [cytoplasm] + H+ [cytoplasm] + phosphate [cytoplasm] + Zinc [cytoplasm]
   Genes: (OMHG_RS00700 or OMHG_RS14905) and OMHG_RS00710 and unknown gene

35. cellobiose transport via PEPPyr PTS
   cellobiose [extracellular] + Phosphoenolpyruvate [cytoplasm] -> 6-Phospho-beta-D-glucosyl-(1,4)-D-glucose [cytoplasm] + Pyruvate [cytoplasm]
   Genes: (OMHG_RS02785 and OMHG_RS02780) or OMHG_RS02790

36. L-cysteinylglycine transport via ABC system
   ATP [cytoplasm] + L-cysteinylglycine [extracellular] + H2O [cytoplasm] -> ADP [cytoplasm] + L-cysteinylglycine [cytoplasm] + H+ [cytoplasm] + phosphate [cytoplasm]
   Genes: OMHG_RS01920 or OMHG_RS03385 or OMHG_RS01850 or OMHG_RS03875 or OMHG_RS03885 or OMHG_RS03415 or OMHG_RS14120 or OMHG_RS01910 or OMHG_RS01855 or OMHG_RS03410 or OMHG_RS01925 or OMHG_RS03880 or OMHG_RS03405 or OMHG_RS01905 or OMHG_RS04230 or OMHG_RS03895

37. CO2 Transporter via Diffusion
   CO2 [extracellular] <-> CO2 [cytoplasm]

38. cobalt transport in/out via permease (no H+)
   Co2+ [cytoplasm] <-> Co2+ [extracellular]

39. Crotono-betaine ABC transport
   ATP [cytoplasm] + crotonobetaine [extracellular] + H2O [cytoplasm] -> ADP [cytoplasm] + crotonobetaine [cytoplasm] + H+ [cytoplasm] + phosphate [cytoplasm]
   Genes: (OMHG_RS09610 or OMHG_RS05075) and (OMHG_RS09605 or OMHG_RS05070) and (OMHG_RS09600 or OMHG_RS05065)

40. Cytidine Transport in via Proton Symport, Reversible
   Cytidine [extracellular] + H+ [extracellular] <-> Cytidine [cytoplasm] + H+ [cytoplasm]
   Genes: OMHG_RS08870

41. deoxyadenosine transport in via proton symport reversible
   2-deoxyadenosine [extracellular] + H+ [extracellular] <-> 2-deoxyadenosine [cytoplasm] + H+ [cytoplasm]
   Genes: OMHG_RS08870 and unknown gene

42. M-diaminopimelic acid ABC transport
   meso-2,6-Diaminoheptanedioate [extracellular] + ATP [cytoplasm] + H2O [cytoplasm] -> meso-2,6-Diaminoheptanedioate [cytoplasm] + ADP [cytoplasm] + H+ [cytoplasm] + phosphate [cytoplasm]

43. deoxycytidine transport in via proton symport reversible
   Deoxycytidine [extracellular] + H+ [extracellular] <-> Deoxycytidine [cytoplasm] + H+ [cytoplasm]
   Genes: OMHG_RS08870

44. deoxyguanosine transport in via proton symport
   Deoxyguanosine [extracellular] + H+ [extracellular] -> Deoxyguanosine [cytoplasm] + H+ [cytoplasm]
   Genes: OMHG_RS08870

45. deoxyinosine transport in via proton symport
   Deoxyinosine [extracellular] + H+ [extracellular] -> Deoxyinosine [cytoplasm] + H+ [cytoplasm]
   Genes: OMHG_RS08870

46. deoxyuridine transport in via proton symport
   Deoxyuridine [extracellular] + H+ [extracellular] -> Deoxyuridine [cytoplasm] + H+ [cytoplasm]
   Genes: OMHG_RS08870

47. ethanesulfonate transport via ABC system
   ATP [cytoplasm] + ethanesulfonate [extracellular] + H2O [cytoplasm] -> ADP [cytoplasm] + ethanesulfonate [cytoplasm] + H+ [cytoplasm] + phosphate [cytoplasm]
   Genes: OMHG_RS09840 and OMHG_RS09830 and OMHG_RS09835

48. iron (II) transport via ABC system
   ATP [cytoplasm] + Fe2+ [extracellular] + H2O [cytoplasm] -> ADP [cytoplasm] + Fe2+ [cytoplasm] + H+ [cytoplasm] + phosphate [cytoplasm]

49. iron (III) transport via ABC system, EC 3.6.3.30
   ATP [cytoplasm] + Fe3+ [extracellular] + H2O [cytoplasm] -> ADP [cytoplasm] + Fe3+ [cytoplasm] + H+ [cytoplasm] + phosphate [cytoplasm]

50. Ferrichrome transport via ABC module
   ATP [cytoplasm] + Ferrichrome [extracellular] + H2O [cytoplasm] -> ADP [cytoplasm] + Ferrichrome [cytoplasm] + H+ [cytoplasm] + phosphate [cytoplasm]
   Genes: unknown genes and OMHG_RS13415

51. iron (III) dicitrate transport via ABC system
   ATP [cytoplasm] + 2 Citrate [extracellular] + Fe3+ [extracellular] + H2O [cytoplasm] -> ADP [cytoplasm] + 2 Citrate [cytoplasm] + Fe3+ [cytoplasm] + H+ [cytoplasm] + phosphate [cytoplasm]
   Genes: OMHG_RS13005

52. D-fructose transport via PEP:Pyr PTS
   D-Fructose [extracellular] + Phosphoenolpyruvate [cytoplasm] -> D-Fructose 1-phosphate [cytoplasm] + Pyruvate [cytoplasm]
   Genes: OMHG_RS00975 and OMHG_RS13945 and unknown gene and OMHG_RS13945 and OMHG_RS13945

53. fumarate reversible transport via symport
   Fumarate [extracellular] + H+ [extracellular] <-> Fumarate [cytoplasm] + H+ [cytoplasm]
   Genes: OMHG_RS16535 or OMHG_RS02125 or OMHG_RS02185 or OMHG_RS02640 or OMHG_RS02110

54. Galactitol transport via PEP:Pyr PTS
   galactitol [extracellular] + Phosphoenolpyruvate [cytoplasm] -> Galactitol 1-phosphate [cytoplasm] + Pyruvate [cytoplasm]
   Genes: OMHG_RS03055 and OMHG_RS03050 and unknown gene and OMHG_RS00975 and OMHG_RS03045

55. D-glucosamine transport via PEP:Pyr PTS
   D-Glucosamine [extracellular] + Phosphoenolpyruvate [cytoplasm] -> D-Glucosamine 6-phosphate [cytoplasm] + Pyruvate [cytoplasm]
   Genes: OMHG_RS00975 and unknown gene

56. gbbtn[c] ABC transport
   ATP [cytoplasm] + gamma-butyrobetaine [extracellular] + H2O [cytoplasm] -> ADP [cytoplasm] + gamma-butyrobetaine [cytoplasm] + H+ [cytoplasm] + phosphate [cytoplasm]
   Genes: (OMHG_RS05075 or OMHG_RS09610) and (OMHG_RS09605 or OMHG_RS05070) and (OMHG_RS05065 or OMHG_RS09600)

57. Glycoaldehydye reversible transport
   glycolaldehyde [extracellular] <-> glycolaldehyde [cytoplasm]

58. D-gluconate transport via proton symport, reversible
   D-gluconate [extracellular] + H+ [extracellular] <-> D-gluconate [cytoplasm] + H+ [cytoplasm]
   Genes: OMHG_RS16520

59. D-glucose transport via ABC system, EC 3.6.3.17
   ATP [cytoplasm] + D-glucose [extracellular] + H2O [cytoplasm] -> ADP [cytoplasm] + D-glucose [cytoplasm] + H+ [cytoplasm] + phosphate [cytoplasm]
   Genes: (OMHG_RS01660 and OMHG_RS01665 and OMHG_RS01655) or OMHG_RS08700

60. D-glucose transport via PEP:Pyr PTS
   D-glucose [extracellular] + Phosphoenolpyruvate [cytoplasm] -> D-Glucose 6-phosphate [cytoplasm] + Pyruvate [cytoplasm]
   Genes: (OMHG_RS02440 and OMHG_RS02440 and OMHG_RS02440) or (OMHG_RS02440 and unknown gene and OMHG_RS02440 and OMHG_RS02440 and OMHG_RS00975) or (OMHG_RS03130 and OMHG_RS03130)

61. L-glutamate transport via ABC system, EC 3.6.3.21
   ATP [cytoplasm] + L-glutamate [extracellular] + H2O [cytoplasm] -> ADP [cytoplasm] + L-glutamate [cytoplasm] + H+ [cytoplasm] + phosphate [cytoplasm]
   Genes: OMHG_RS13880 and OMHG_RS13890 and OMHG_RS13885 and unknown gene

62. L-glutamate transport via proton symport, reversible
   L-glutamate [extracellular] + H+ [extracellular] <-> L-glutamate [cytoplasm] + H+ [cytoplasm]
   Genes: OMHG_RS05295

63. Glycyl-L-asparagine transport via ABC system
   ATP [cytoplasm] + Glycyl-L-asparagine [extracellular] + H2O [cytoplasm] -> ADP [cytoplasm] + Glycyl-L-asparagine [cytoplasm] + H+ [cytoplasm] + phosphate [cytoplasm]
   Genes: OMHG_RS03875 or OMHG_RS01850 or OMHG_RS03385 or OMHG_RS01920 or OMHG_RS03885 or OMHG_RS14120 or OMHG_RS01910 or OMHG_RS03415 or OMHG_RS01925 or OMHG_RS03880 or OMHG_RS01855 or OMHG_RS03410 or OMHG_RS03405 or OMHG_RS04230 or OMHG_RS03895 or OMHG_RS01905

64. Glycyl-L-aspartate transport via ABC system
   ATP [cytoplasm] + Glycyl-L-aspartate [extracellular] + H2O [cytoplasm] -> ADP [cytoplasm] + Glycyl-L-aspartate [cytoplasm] + H+ [cytoplasm] + phosphate [cytoplasm]
   Genes: OMHG_RS01850 or OMHG_RS03385 or OMHG_RS01920 or OMHG_RS03875 or OMHG_RS03885 or OMHG_RS14120 or OMHG_RS01910 or OMHG_RS03415 or OMHG_RS03410 or OMHG_RS01855 or OMHG_RS03880 or OMHG_RS01925 or OMHG_RS03405 or OMHG_RS04230 or OMHG_RS03895 or OMHG_RS01905

65. Glycine betaine transport via ABC system
   ATP [cytoplasm] + glycine betaine [extracellular] + H2O [cytoplasm] -> ADP [cytoplasm] + glycine betaine [cytoplasm] + H+ [cytoplasm] + phosphate [cytoplasm]
   Genes: ((OMHG_RS09600 or OMHG_RS05065) and (OMHG_RS09605 or OMHG_RS05070) and (OMHG_RS09610 or OMHG_RS05075)) or OMHG_RS05720 or OMHG_RS09610 or OMHG_RS05075

66. Glycine betaine transport via proton symport, reversible
   glycine betaine [extracellular] + H+ [extracellular] <-> glycine betaine [cytoplasm] + H+ [cytoplasm]
   Genes: OMHG_RS16280 or OMHG_RS00755 or OMHG_RS09220 or OMHG_RS16290

67. sn-Glycerol 3-phosphate transport via ABC system, EC 3.6.3.20
   ATP [cytoplasm] + Glycerol 3-phosphate [extracellular] + H2O [cytoplasm] -> ADP [cytoplasm] + Glycerol 3-phosphate [cytoplasm] + H+ [cytoplasm] + phosphate [cytoplasm]
   Genes: OMHG_RS15830

68. Gly-Cys ABC transporter
   ATP [cytoplasm] + Gly-Cys [extracellular] + H2O [cytoplasm] -> ADP [cytoplasm] + Gly-Cys [cytoplasm] + H+ [cytoplasm] + phosphate [cytoplasm]
   Genes: OMHG_RS03875 or OMHG_RS03385 or OMHG_RS01850 or OMHG_RS01920 or OMHG_RS01910 or OMHG_RS14120 or OMHG_RS03415 or OMHG_RS03885 or OMHG_RS01855 or OMHG_RS03410 or OMHG_RS03880 or OMHG_RS01925 or OMHG_RS03405 or OMHG_RS03895 or OMHG_RS04230 or OMHG_RS01905

69. Glycerol Transport via Channel
   Glycerol [cytoplasm] <-> Glycerol [extracellular]
   Genes: OMHG_RS01155

70. Glycyl-L-glutamine transport via ABC system
   ATP [cytoplasm] + Glycyl-L-glutamine [extracellular] + H2O [cytoplasm] -> ADP [cytoplasm] + Glycyl-L-glutamine [cytoplasm] + H+ [cytoplasm] + phosphate [cytoplasm]
   Genes: OMHG_RS03875 or OMHG_RS01850 or OMHG_RS03385 or OMHG_RS01920 or OMHG_RS01910 or OMHG_RS14120 or OMHG_RS03415 or OMHG_RS03885 or OMHG_RS03880 or OMHG_RS01925 or OMHG_RS01855 or OMHG_RS03410 or OMHG_RS03405 or OMHG_RS01905 or OMHG_RS04230 or OMHG_RS03895

71. Glycyl-L-glutamate transport via ABC system
   ATP [cytoplasm] + Glycyl-L-glutamate [extracellular] + H2O [cytoplasm] -> ADP [cytoplasm] + Glycyl-L-glutamate [cytoplasm] + H+ [cytoplasm] + phosphate [cytoplasm]
   Genes: OMHG_RS01920 or OMHG_RS03385 or OMHG_RS01850 or OMHG_RS03875 or OMHG_RS03885 or OMHG_RS03415 or OMHG_RS14120 or OMHG_RS01910 or OMHG_RS03880 or OMHG_RS01925 or OMHG_RS03410 or OMHG_RS01855 or OMHG_RS03405 or OMHG_RS03895 or OMHG_RS04230 or OMHG_RS01905

72. Transport of Glycylleucine by the Apical Pept1 Amino Acid Transporters
   Glycylleucine [extracellular] + H+ [extracellular] -> Glycylleucine [cytoplasm] + H+ [cytoplasm]
   Genes: OMHG_RS01920 or OMHG_RS03385 or OMHG_RS01850 or OMHG_RS03875 or OMHG_RS03415 or OMHG_RS14120 or OMHG_RS01910 or OMHG_RS03885 or OMHG_RS03880 or OMHG_RS01925 or OMHG_RS01855 or OMHG_RS03410 or OMHG_RS03405 or OMHG_RS03895 or OMHG_RS04230 or OMHG_RS01905

73. Glycyl-L-methionine transport via ABC system
   ATP [cytoplasm] + Glycyl-L-methionine [extracellular] + H2O [cytoplasm] -> ADP [cytoplasm] + Glycyl-L-methionine [cytoplasm] + H+ [cytoplasm] + phosphate [cytoplasm]
   Genes: OMHG_RS03385 or OMHG_RS01850 or OMHG_RS01920 or OMHG_RS03875 or OMHG_RS03415 or OMHG_RS14120 or OMHG_RS01910 or OMHG_RS03885 or OMHG_RS03410 or OMHG_RS01855 or OMHG_RS03880 or OMHG_RS01925 or OMHG_RS03405 or OMHG_RS03895 or OMHG_RS04230 or OMHG_RS01905

74. Glycyl-L-phenylalanine transport via ABC system
   ATP [cytoplasm] + Glycylphenylalanine [extracellular] + H2O [cytoplasm] -> ADP [cytoplasm] + Glycylphenylalanine [cytoplasm] + H+ [cytoplasm] + phosphate [cytoplasm]
   Genes: OMHG_RS01920 or OMHG_RS03385 or OMHG_RS01850 or OMHG_RS03875 or OMHG_RS03885 or OMHG_RS14120 or OMHG_RS03415 or OMHG_RS01910 or OMHG_RS03880 or OMHG_RS01925 or OMHG_RS03410 or OMHG_RS01855 or OMHG_RS03405 or OMHG_RS04230 or OMHG_RS03895 or OMHG_RS01905

75. Glycyl-L-proline transport via ABC system
   ATP [cytoplasm] + Glycylproline [extracellular] + H2O [cytoplasm] -> ADP [cytoplasm] + Glycylproline [cytoplasm] + H+ [cytoplasm] + phosphate [cytoplasm]
   Genes: OMHG_RS01920 or OMHG_RS01850 or OMHG_RS03385 or OMHG_RS03875 or OMHG_RS03885 or OMHG_RS14120 or OMHG_RS01910 or OMHG_RS03415 or OMHG_RS01855 or OMHG_RS03410 or OMHG_RS01925 or OMHG_RS03880 or OMHG_RS03405 or OMHG_RS01905 or OMHG_RS04230 or OMHG_RS03895

76. Glycyl-L-tyrosine transport via ABC system
   ATP [cytoplasm] + Glycyl-L-tyrosine [extracellular] + H2O [cytoplasm] -> ADP [cytoplasm] + Glycyl-L-tyrosine [cytoplasm] + H+ [cytoplasm] + phosphate [cytoplasm]
   Genes: OMHG_RS03875 or OMHG_RS01850 or OMHG_RS03385 or OMHG_RS01920 or OMHG_RS03885 or OMHG_RS14120 or OMHG_RS01910 or OMHG_RS03415 or OMHG_RS01925 or OMHG_RS03880 or OMHG_RS03410 or OMHG_RS01855 or OMHG_RS03405 or OMHG_RS03895 or OMHG_RS04230 or OMHG_RS01905

77. H2O Transport via Diffusion
   H2O [extracellular] <-> H2O [cytoplasm]

78. Heme transport via ABC system, EC 3.6.3.41
   ATP [cytoplasm] + H2O [cytoplasm] + Protoheme [extracellular] -> ADP [cytoplasm] + H+ [cytoplasm] + Protoheme [cytoplasm] + phosphate [cytoplasm]

79. hexanesulfonate transport via ABC system
   ATP [cytoplasm] + H2O [cytoplasm] + hexanesulfonate [extracellular] -> ADP [cytoplasm] + H+ [cytoplasm] + hexanesulfonate [cytoplasm] + phosphate [cytoplasm]
   Genes: OMHG_RS09830 and OMHG_RS09840 and OMHG_RS09835

80. Mercury (Hg+2) ABC transporter
   ATP [cytoplasm] + H2O [cytoplasm] + Hg2+ [cytoplasm] -> ADP [cytoplasm] + H+ [cytoplasm] + Hg2+ [extracellular] + phosphate [cytoplasm]
   Genes: OMHG_RS08645 or OMHG_RS09765 or OMHG_RS00900 or OMHG_RS13730 or OMHG_RS09735

81. Hypoxanthine transport irreversible
   Hypoxanthine [extracellular] -> Hypoxanthine [cytoplasm]
   Genes: OMHG_RS14740

82. L-isoleucine reversible transport via proton symport
   H+ [extracellular] + L-isoleucine [extracellular] <-> H+ [cytoplasm] + L-isoleucine [cytoplasm]
   Genes: OMHG_RS16200 or OMHG_RS03795

83. Transport of Inositol via Proton Symport, EC 2.6.1.42
   H+ [extracellular] + myo-inositol [extracellular] <-> H+ [cytoplasm] + myo-inositol [cytoplasm]
   Genes: OMHG_RS02450

84. Inosine Transport in via Proton Symport, Reversible
   H+ [extracellular] + Inosine [extracellular] <-> H+ [cytoplasm] + Inosine [cytoplasm]
   Genes: OMHG_RS08870

85. isethionate transport via ABC system
   ATP [cytoplasm] + H2O [cytoplasm] + Isethionic acid [extracellular] -> ADP [cytoplasm] + H+ [cytoplasm] + Isethionic acid [cytoplasm] + phosphate [cytoplasm]
   Genes: OMHG_RS09830 and OMHG_RS09840 and OMHG_RS09835

86. lactose transport via ABC system (import)
   ATP [cytoplasm] + H2O [cytoplasm] + Lactose [extracellular] -> ADP [cytoplasm] + H+ [cytoplasm] + Lactose [cytoplasm] + phosphate [cytoplasm]
   Genes: unknown gene and OMHG_RS15820 and unknown gene

87. L-cysteate transport via ABC system
   L-cysteate(1-) [extracellular] + ATP [cytoplasm] + H2O [cytoplasm] -> L-cysteate(1-) [cytoplasm] + ADP [cytoplasm] + H+ [cytoplasm] + phosphate [cytoplasm]
   Genes: OMHG_RS09840 and OMHG_RS09830 and OMHG_RS09835

88. L-leucine reversible transport via proton symport
   H+ [extracellular] + L-leucine [extracellular] <-> H+ [cytoplasm] + L-leucine [cytoplasm]
   Genes: OMHG_RS03795 or OMHG_RS16200

89. L-Lactate Reversible Transport via Proton Symport
   H+ [extracellular] + L-lactate [extracellular] <-> H+ [cytoplasm] + L-lactate [cytoplasm]
   Genes: OMHG_RS04210

90. maltohexaose transport via ABC system
   ATP [cytoplasm] + H2O [cytoplasm] + Maltohexaose [extracellular] -> ADP [cytoplasm] + H+ [cytoplasm] + Maltohexaose [cytoplasm] + phosphate [cytoplasm]
   Genes: OMHG_RS12925

91. Maltotriose transport via ABC system, EC 3.6.3
   ATP [cytoplasm] + H2O [cytoplasm] + maltotriose [extracellular] -> ADP [cytoplasm] + H+ [cytoplasm] + maltotriose [cytoplasm] + phosphate [cytoplasm]
   Genes: unknown genes and OMHG_RS12925 and unknown gene

92. maltose transport via ABC system, EC 3.6.3.19
   ATP [cytoplasm] + H2O [cytoplasm] + Maltose [extracellular] -> ADP [cytoplasm] + H+ [cytoplasm] + Maltose [cytoplasm] + phosphate [cytoplasm]
   Genes: (OMHG_RS01655 and OMHG_RS01665 and OMHG_RS01660) or OMHG_RS08700 or (unknown gene and OMHG_RS15820 and unknown gene) or (OMHG_RS12925 and unknown genes

93. maltose transport via PEP:Pyr PTS
   Maltose [extracellular] + Phosphoenolpyruvate [cytoplasm] -> Maltose 6-phosphate [cytoplasm] + Pyruvate [cytoplasm]
   Genes: unknown gene and OMHG_RS03130 and OMHG_RS03130 and OMHG_RS00975

94. mannose transport via ABC transporter
   ATP [cytoplasm] + H2O [cytoplasm] + D-Mannose [extracellular] -> ADP [cytoplasm] + H+ [cytoplasm] + D-Mannose [cytoplasm] + phosphate [cytoplasm]

95. D-mannose transport via PEP:Pyr PTS
   D-Mannose [extracellular] + Phosphoenolpyruvate [cytoplasm] -> D-Mannose 6-phosphate [cytoplasm] + Pyruvate [cytoplasm]
   Genes: OMHG_RS04675 or (OMHG_RS04685 and unknown gene and OMHG_RS04685 and OMHG_RS04680 and OMHG_RS00975)

96. L-methionyl-L-alanine transport via ABC system
   ATP [cytoplasm] + H2O [cytoplasm] + L-methionyl-L-alanine [extracellular] -> ADP [cytoplasm] + H+ [cytoplasm] + L-methionyl-L-alanine [cytoplasm] + phosphate [cytoplasm]
   Genes: OMHG_RS03875 or OMHG_RS01920 or OMHG_RS01850 or OMHG_RS03385 or OMHG_RS03415 or OMHG_RS14120 or OMHG_RS01910 or OMHG_RS03885 or OMHG_RS01925 or OMHG_RS03880 or OMHG_RS03410 or OMHG_RS01855 or OMHG_RS03405 or OMHG_RS01905 or OMHG_RS03895 or OMHG_RS04230

97. D-methionine transport via ABC system
   ATP [cytoplasm] + H2O [cytoplasm] + D-Methionine [extracellular] -> ADP [cytoplasm] + H+ [cytoplasm] + D-Methionine [cytoplasm] + phosphate [cytoplasm]
   Genes: (OMHG_RS04290 or OMHG_RS00650) and (OMHG_RS16215 or OMHG_RS00655) and unknown gene

98. L-methionine S-oxide transport via ABC system
   ATP [cytoplasm] + H2O [cytoplasm] + L-Methionine Sulfoxide [extracellular] -> ADP [cytoplasm] + H+ [cytoplasm] + L-Methionine Sulfoxide [cytoplasm] + phosphate [cytoplasm]
   Genes: (OMHG_RS04290 or OMHG_RS00650) and (OMHG_RS16215 or OMHG_RS00655) and unknown gene

99. L-methionine R-oxide transport via ABC system
   ATP [cytoplasm] + H2O [cytoplasm] + L-methionine-R-sulfoxide [extracellular] -> ADP [cytoplasm] + H+ [cytoplasm] + L-methionine-R-sulfoxide [cytoplasm] + phosphate [cytoplasm]
   Genes: (OMHG_RS00655 or OMHG_RS16215) and (OMHG_RS04290 or OMHG_RS00650) and unknown gene

100. L-methionine transport via ABC system
   ATP [cytoplasm] + H2O [cytoplasm] + L-methionine [extracellular] -> ADP [cytoplasm] + H+ [cytoplasm] + L-methionine [cytoplasm] + phosphate [cytoplasm]
   Genes: unknown gene and (OMHG_RS16215 or OMHG_RS00655) and (OMHG_RS04290 or OMHG_RS00650)

101. magnesium transport via ABC system, EC 3.6.3.2
   ATP [cytoplasm] + H2O [cytoplasm] + magnesium [extracellular] -> ADP [cytoplasm] + H+ [cytoplasm] + magnesium [cytoplasm] + phosphate [cytoplasm]

102. mannitol transport via PEP:Pyr PTS
   D-Mannitol [extracellular] + Phosphoenolpyruvate [cytoplasm] -> D-Mannitol 1-phosphate [cytoplasm] + Pyruvate [cytoplasm]
   Genes: OMHG_RS03100 and unknown gene and OMHG_RS03090 and OMHG_RS03100 and OMHG_RS00975

103. manganese transport in via proton symport
   H+ [extracellular] + Mn2+ [extracellular] -> H+ [cytoplasm] + Mn2+ [cytoplasm]

104. MOPS transport via ABC system
   ATP [cytoplasm] + H2O [cytoplasm] + 3-(n-Morpholino)Propanesulfonic Acid [extracellular] -> ADP [cytoplasm] + H+ [cytoplasm] + 3-(n-Morpholino)Propanesulfonic Acid [cytoplasm] + phosphate [cytoplasm]
   Genes: OMHG_RS09830 and OMHG_RS09840 and OMHG_RS09835

105. methanesulfonate transport via ABC system (periplasm)
   ATP [cytoplasm] + H2O [cytoplasm] + methanesulfonate [extracellular] -> ADP [cytoplasm] + H+ [cytoplasm] + methanesulfonate [cytoplasm] + phosphate [cytoplasm]
   Genes: OMHG_RS09835 and OMHG_RS09830 and OMHG_RS09840

106. Sodium Proton Antiporter (H:Na Is 1:1)
   H+ [extracellular] + Sodium [cytoplasm] <-> H+ [cytoplasm] + Sodium [extracellular]
   Genes: OMHG_RS02435 or OMHG_RS09390 or OMHG_RS12645 or (OMHG_RS00595 and (OMHG_RS09390 or OMHG_RS12645))

107. Transport of Ammonium ion, EC 3.2.1.18
   Ammonium [extracellular] <-> Ammonium [cytoplasm]

108. NMN permease
   NMN [extracellular] -> NMN [cytoplasm]

109. O2 transport in via diffusion
   O2 [extracellular] -> O2 [cytoplasm]

110. Lead (Pb+2) ABC transporter
   ATP [cytoplasm] + H2O [cytoplasm] + Lead [cytoplasm] -> ADP [cytoplasm] + H+ [cytoplasm] + Lead [extracellular] + phosphate [cytoplasm]
   Genes: OMHG_RS13730 or OMHG_RS09735 or OMHG_RS09765 or OMHG_RS08645 or OMHG_RS00900

111. phosphate transport via ABC system, EC 3.6.3.27
   ATP [cytoplasm] + H2O [cytoplasm] + phosphate [extracellular] -> ADP [cytoplasm] + H+ [cytoplasm] + 2 phosphate [cytoplasm]
   Genes: OMHG_RS04260 and OMHG_RS04270 and OMHG_RS04275 and OMHG_RS04265

112. PIt7ir
   3 Sodium [extracellular] + phosphate [extracellular] -> 3 Sodium [cytoplasm] + phosphate [cytoplasm]
   Genes: OMHG_RS11070

113. Pantothenate sodium symporter
   Sodium [extracellular] + (R)-Pantothenate [extracellular] -> Sodium [cytoplasm] + (R)-Pantothenate [cytoplasm]
   Genes: OMHG_RS15895

114. L-proline transport via ABC system
   ATP [cytoplasm] + H2O [cytoplasm] + L-proline [extracellular] -> ADP [cytoplasm] + H+ [cytoplasm] + phosphate [cytoplasm] + L-proline [cytoplasm]
   Genes: OMHG_RS05720

115. proline transporter
   Sodium [extracellular] + L-proline [extracellular] <-> Sodium [cytoplasm] + L-proline [cytoplasm]
   Genes: OMHG_RS14590 or OMHG_RS01570

116. Putrescine-ABC transport, EC 3.6.3.31
   ATP [cytoplasm] + H2O [cytoplasm] + Putrescine [extracellular] -> ADP [cytoplasm] + H+ [cytoplasm] + phosphate [cytoplasm] + Putrescine [cytoplasm]
   Genes: OMHG_RS04425 and unknown gene and OMHG_RS04420 and OMHG_RS04415 and (OMHG_RS04410 or OMHG_RS02480) and unknown genes

117. riboflavin transport in via proton symport reversible
   H+ [extracellular] + Riboflavin [extracellular] <-> H+ [cytoplasm] + Riboflavin [cytoplasm]
   Genes: OMHG_RS00425

118. salicin transport via PEP:Pyr PTS
   Phosphoenolpyruvate [cytoplasm] + Salicin [extracellular] -> Pyruvate [cytoplasm] + Salicin 6-phosphate [cytoplasm]
   Genes: unknown genes and OMHG_RS00975

119. D sorbitol transport via PEPPyr PTS
   Phosphoenolpyruvate [cytoplasm] + D-glucitol [extracellular] -> Pyruvate [cytoplasm] + D-Sorbitol 6-phosphate [cytoplasm]
   Genes: OMHG_RS00975 and unknown genes

120. L-serine reversible transport via proton symport
   H+ [extracellular] + L-serine [extracellular] <-> H+ [cytoplasm] + L-serine [cytoplasm]

121. sulfate transport in via proton symport
   H+ [extracellular] + sulfate [extracellular] <-> H+ [cytoplasm] + sulfate [cytoplasm]
   Genes: OMHG_RS07795 or OMHG_RS07410

122. spermidine transport via ABC system, EC 3.6.3.31
   ATP [cytoplasm] + H2O [cytoplasm] + Spermidine [extracellular] -> ADP [cytoplasm] + H+ [cytoplasm] + phosphate [cytoplasm] + Spermidine [cytoplasm]
   Genes: OMHG_RS04425 and unknown gene and OMHG_RS04420 and OMHG_RS04415 and (OMHG_RS02480 or OMHG_RS04410) and unknown genes

123. succinate transport via proton symport
   H+ [extracellular] + Succinate [extracellular] <-> H+ [cytoplasm] + Succinate [cytoplasm]

124. sucrose transport via PEP:Pyr PTS, EC 2.7.1.69
   Phosphoenolpyruvate [cytoplasm] + Sucrose [extracellular] -> Pyruvate [cytoplasm] + Sucrose 6-phosphate [cytoplasm]
   Genes: unknown gene and OMHG_RS00975 and unknown genes

125. sulfoacetate transport via ABC system
   ATP [cytoplasm] + H2O [cytoplasm] + sulfoacetate [extracellular] -> ADP [cytoplasm] + H+ [cytoplasm] + phosphate [cytoplasm] + sulfoacetate [cytoplasm]
   Genes: OMHG_RS09840 and OMHG_RS09830 and OMHG_RS09835

126. taurine transport via ABC system, EC 3.6.3.36
   ATP [cytoplasm] + H2O [cytoplasm] + Taurine [extracellular] -> ADP [cytoplasm] + H+ [cytoplasm] + phosphate [cytoplasm] + Taurine [cytoplasm]
   Genes: (OMHG_RS09840 and OMHG_RS09830 and OMHG_RS09835) or OMHG_RS02030

127. Thymidine Transport in via Proton Symport Reversible
   H+ [extracellular] + Thymidine [extracellular] <-> H+ [cytoplasm] + Thymidine [cytoplasm]
   Genes: OMHG_RS08870

128. thiamine transport via ABC system
   ATP [cytoplasm] + H2O [cytoplasm] + Thiamin [extracellular] -> ADP [cytoplasm] + H+ [cytoplasm] + phosphate [cytoplasm] + Thiamin [cytoplasm]

129. trehalose transport via PEP:Pyr PTS, EC 2.7.1.69
   Phosphoenolpyruvate [cytoplasm] + Trehalose [extracellular] -> Pyruvate [cytoplasm] + alpha,alpha-Trehalose 6-phosphate [cytoplasm]
   Genes: OMHG_RS15355 and unknown gene and OMHG_RS15355 and OMHG_RS00975

130. L-tryptophan reversible transport via proton symport
   H+ [extracellular] + L-tryptophan [extracellular] <-> H+ [cytoplasm] + L-tryptophan [cytoplasm]
   Genes: OMHG_RS08570

131. uracil transport in via proton symport
   H+ [extracellular] + uracil [extracellular] -> H+ [cytoplasm] + uracil [cytoplasm]
   Genes: OMHG_RS13515

132. Uridine Transport in via Proton Symport Reversible
   H+ [extracellular] + Uridine [extracellular] <-> H+ [cytoplasm] + Uridine [cytoplasm]
   Genes: OMHG_RS08870

133. L-valine reversible transport via proton symport
   H+ [extracellular] + L-valine [extracellular] <-> H+ [cytoplasm] + L-valine [cytoplasm]
   Genes: OMHG_RS03795 or OMHG_RS16200

134. xanthine transport in via proton symport
   H+ [extracellular] + Xanthine [extracellular] -> H+ [cytoplasm] + Xanthine [cytoplasm]
   Genes: OMHG_RS09000

135. D-Xylose Reversible Transport
   aldehydo-D-xylose [extracellular] <-> aldehydo-D-xylose [cytoplasm]
   Genes: OMHG_RS02710 and unknown gene

136. Major Facilitator (Mfs) Tcdb:2.A.18.6.3
   L-glutamate [extracellular] + Sodium [extracellular] -> L-glutamate [cytoplasm] + Sodium [cytoplasm]
   Genes: OMHG_RS05295 or OMHG_RS07245

137. Y+Lat2 Utilized Transport
   L-arginine [extracellular] + Ornithine [cytoplasm] <-> L-arginine [cytoplasm] + Ornithine [extracellular]
   Genes: OMHG_RS12745 or OMHG_RS01190

138. Major Facilitator(MFS) TCDB:2.A.1.14.6
   Chloride [extracellular] <-> Chloride [cytoplasm]

139. Copper transport via ABC system, EC 3.6.3.4
   ATP [cytoplasm] + Cu2+ [extracellular] + H2O [cytoplasm] -> ADP [cytoplasm] + Cu2+ [cytoplasm] + H+ [cytoplasm] + phosphate [cytoplasm]
   Genes: OMHG_RS09765 or OMHG_RS08645 or OMHG_RS00900 or OMHG_RS13730 or OMHG_RS09735

140. Copper export via ATPase, EC 3.6.3, 3.6.3.4
   ATP [cytoplasm] + Cu2+ [cytoplasm] + H2O [cytoplasm] -> ADP [cytoplasm] + Cu2+ [extracellular] + H+ [cytoplasm] + phosphate [cytoplasm]
   Genes: OMHG_RS13730 or OMHG_RS09735 or OMHG_RS09765 or OMHG_RS08645 or OMHG_RS00900

Subsystem: Transport, extracellular